MapMan bin: RNA processing > pre-mRNA splicing > U2-type-intron-specific major spliceosome > U5 small nuclear ribonucleoprotein particle (snRNP) > protein factor (snRNP40/U5-40kDa)
Species: Ananas comosus
Database: MapMan bin assignment (PLAZA 5.0)
Identifier: 16.2.1.4.3
Parent bin: RNA processing > pre-mRNA splicing > U2-type-intron-specific major spliceosome > U5 small nuclear ribonucleoprotein particle (snRNP)

Genes assigned to this bin (1):
- LOC109711434 (U5 small nuclear ribonucleoprotein 40 kDa protein)
